Pathway: Aminoacyl-tRNA biosynthesis - Thiocystis violascens
KEGG pathway tvi00970
Organism: Thiocystis violascens (Prokaryotes > Bacteria > other Gammaproteobacteria > Thiocystis)
The steps and any description are KEGG's general ones. This genome's genes are matched to them by orthology.
Class: Genetic Information Processing > Translation

[Reactions]
  L-Tyrosine => L-Tyrosyl-tRNA(Tyr). ATP + L-Tyrosine + tRNA(Tyr) <=> AMP + Diphosphate + L-Tyrosyl-tRNA(Tyr) (R02918, EC 6.1.1.1). Catalysed by tyrosyl-tRNA synthetase: Thivi_3085.
  L-Alanine => L-Alanyl-tRNA. ATP + L-Alanine + tRNA(Ala) <=> AMP + Diphosphate + L-Alanyl-tRNA (R03038, EC 6.1.1.7). Catalysed by alanyl-tRNA synthetase: Thivi_0744.
  L-Arginine => L-Arginyl-tRNA(Arg). ATP + L-Arginine + tRNA(Arg) <=> AMP + Diphosphate + L-Arginyl-tRNA(Arg) (R03646, EC 6.1.1.19). Catalysed by arginyl-tRNA synthetase: Thivi_3794.
  L-Asparaginyl-tRNA(Asn) => L-Aspartyl-tRNA(Asn). L-Asparaginyl-tRNA(Asn) + L-Glutamate + Orthophosphate + ADP <=> L-Aspartyl-tRNA(Asn) + L-Glutamine + ATP + H2O (R04212, EC 6.3.5.6). Catalysed by aspartyl-tRNA(Asn)/glutamyl-tRNA(Gln) amidotransferase subunit A: Thivi_3824; aspartyl-tRNA(Asn)/glutamyl-tRNA(Gln) amidotransferase subunit B: Thivi_3434; aspartyl-tRNA(Asn)/glutamyl-tRNA(Gln) amidotransferase subunit C: Thivi_3825.
  L-Cysteine => L-Cysteinyl-tRNA(Cys). ATP + L-Cysteine + tRNA(Cys) <=> AMP + Diphosphate + L-Cysteinyl-tRNA(Cys) (R03650, EC 6.1.1.16). Catalysed by cysteinyl-tRNA synthetase: Thivi_2079.
  L-Glutamine => Glutaminyl-tRNA. ATP + L-Glutamine + tRNA(Gln) <=> AMP + Diphosphate + Glutaminyl-tRNA (R03652, EC 6.1.1.18). Catalysed by glutaminyl-tRNA synthetase: Thivi_2430.
  Glutaminyl-tRNA => L-Glutamyl-tRNA(Gln). Glutaminyl-tRNA + L-Glutamate + Orthophosphate + ADP <=> L-Glutamyl-tRNA(Gln) + L-Glutamine + ATP + H2O (R03905, EC 6.3.5.7). Catalysed by aspartyl-tRNA(Asn)/glutamyl-tRNA(Gln) amidotransferase subunit A: Thivi_3824; aspartyl-tRNA(Asn)/glutamyl-tRNA(Gln) amidotransferase subunit B: Thivi_3434; aspartyl-tRNA(Asn)/glutamyl-tRNA(Gln) amidotransferase subunit C: Thivi_3825.
  Glycine => Glycyl-tRNA(Gly). ATP + Glycine + tRNA(Gly) <=> AMP + Diphosphate + Glycyl-tRNA(Gly) (R03654, EC 6.1.1.14). Catalysed by glycyl-tRNA synthetase alpha chain: Thivi_2832; glycyl-tRNA synthetase beta chain: Thivi_2831.
  L-Histidine => L-Histidyl-tRNA(His). ATP + L-Histidine + tRNA(His) <=> AMP + Diphosphate + L-Histidyl-tRNA(His) (R03655, EC 6.1.1.21). Catalysed by histidyl-tRNA synthetase: Thivi_2727.
  L-Isoleucine => L-Isoleucyl-tRNA(Ile). ATP + L-Isoleucine + tRNA(Ile) <=> AMP + Diphosphate + L-Isoleucyl-tRNA(Ile) (R03656, EC 6.1.1.5). Catalysed by isoleucyl-tRNA synthetase: Thivi_3223.
  L-Leucine => L-Leucyl-tRNA. ATP + L-Leucine + tRNA(Leu) <=> AMP + Diphosphate + L-Leucyl-tRNA (R03657, EC 6.1.1.4). Catalysed by leucyl-tRNA synthetase: Thivi_0986.
  L-Lysine => L-Lysyl-tRNA. ATP + L-Lysine + tRNA(Lys) <=> AMP + Diphosphate + L-Lysyl-tRNA (R03658, EC 6.1.1.6). Catalysed by lysyl-tRNA synthetase, class II: Thivi_1311.
  L-Methionine => L-Methionyl-tRNA. ATP + L-Methionine + tRNA(Met) <=> AMP + Diphosphate + L-Methionyl-tRNA (R03659, EC 6.1.1.10). Catalysed by methionyl-tRNA synthetase: Thivi_3353.
  L-Methionyl-tRNA + 10-Formyltetrahydrofolate <=> Tetrahydrofolate + N-Formylmethionyl-tRNA (R03940, EC 2.1.2.9). Catalysed by methionyl-tRNA formyltransferase: Thivi_3197.
  L-Phenylalanine => L-Phenylalanyl-tRNA(Phe). ATP + L-Phenylalanine + tRNA(Phe) <=> AMP + Diphosphate + L-Phenylalanyl-tRNA(Phe) (R03660, EC 6.1.1.20). Catalysed by phenylalanyl-tRNA synthetase alpha chain: Thivi_1561; phenylalanyl-tRNA synthetase beta chain: Thivi_1560.
  L-Proline => L-Prolyl-tRNA(Pro). ATP + L-Proline + tRNA(Pro) <=> AMP + Diphosphate + L-Prolyl-tRNA(Pro) (R03661, EC 6.1.1.15). Catalysed by prolyl-tRNA synthetase: Thivi_1006.
  L-Serine => L-Seryl-tRNA(Ser). ATP + L-Serine + tRNA(Ser) <=> AMP + Diphosphate + L-Seryl-tRNA(Ser) (R03662, EC 6.1.1.11). Catalysed by seryl-tRNA synthetase: Thivi_0925.
  L-Threonine => L-Threonyl-tRNA(Thr). ATP + L-Threonine + tRNA(Thr) <=> AMP + Diphosphate + L-Threonyl-tRNA(Thr) (R03663, EC 6.1.1.3). Catalysed by threonyl-tRNA synthetase: Thivi_1565.
  L-Tryptophan => L-Tryptophanyl-tRNA(Trp). ATP + L-Tryptophan + tRNA(Trp) <=> AMP + Diphosphate + L-Tryptophanyl-tRNA(Trp) (R03664, EC 6.1.1.2). Catalysed by tryptophanyl-tRNA synthetase: Thivi_1149.
  L-Valine => L-Valyl-tRNA(Val). ATP + L-Valine + tRNA(Val) <=> AMP + Diphosphate + L-Valyl-tRNA(Val) (R03665, EC 6.1.1.9). Catalysed by valyl-tRNA synthetase: Thivi_3494.
  L-Aspartate => L-Aspartyl-tRNA(Asp). tRNA(Asp) + L-Aspartate + ATP <=> L-Aspartyl-tRNA(Asp) + Diphosphate + AMP (R05577, EC 6.1.1.12). Catalysed by aspartyl-tRNA synthetase: Thivi_1027.
  L-Glutamate => L-Glutamyl-tRNA(Glu). tRNA(Glu) + L-Glutamate + ATP <=> L-Glutamyl-tRNA(Glu) + Diphosphate + AMP (R05578, EC 6.1.1.17). Catalysed by glutamyl-tRNA synthetase: Thivi_3840.
  L-Serine => L-Seryl-tRNA(Sec). ATP + L-Serine + tRNA(Sec) <=> AMP + Diphosphate + L-Seryl-tRNA(Sec) (R08218, EC 6.1.1.11). Catalysed by seryl-tRNA synthetase: Thivi_0925.

[Other genes on the map]
  Thivi_0991: tRNA-Ala [K14218]
  Thivi_1908: tRNA-Ala [K14218]
  Thivi_1919: tRNA-Ala [K14218]
  Thivi_2650: tRNA-Ala [K14218]
  Thivi_4024: tRNA-Ala [K14218]
  Thivi_0803: tRNA-Arg [K14219]
  Thivi_1353: tRNA-Arg [K14219]
  Thivi_2361: tRNA-Arg [K14219]
  Thivi_4492: tRNA-Arg [K14219]
  Thivi_3549: tRNA-Asn [K14220]
  Thivi_0633: tRNA-Asp [K14221]
  Thivi_2433: tRNA-Cys [K14222]
  Thivi_3601: tRNA-Gln [K14223]
  Thivi_4177: tRNA-Gln [K14223]
  Thivi_0095: tRNA-Glu [K14224]
  Thivi_0990: tRNA-Glu [K14224]
  Thivi_3752: tRNA-Gly [K14225]
  Thivi_4184: tRNA-Gly [K14225]
  Thivi_4367: tRNA-Gly [K14225]
  Thivi_1352: tRNA-His [K14226]
  Thivi_1909: tRNA-Ile [K14227]
  Thivi_2651: tRNA-Ile [K14227]
  Thivi_4023: tRNA-Ile [K14227]
  Thivi_0517: tRNA-Leu [K14228]
  Thivi_3004: tRNA-Leu [K14228]
  Thivi_3645: tRNA-Leu [K14228]
  Thivi_3799: tRNA-Leu [K14228]
  Thivi_3911: tRNA-Leu [K14228]
  Thivi_1351: tRNA-Lys [K14229]
  Thivi_4448: tRNA-Lys [K14229]
  Thivi_2468: tRNA-Met [K14230]
  Thivi_4085: tRNA-Met [K14230]
  Thivi_4603: tRNA-Met [K14230]
  Thivi_2662: tRNA-Phe [K14231]
  Thivi_1354: tRNA-Pro [K14232]
  Thivi_1557: tRNA-Pro [K14232]
  Thivi_2547: tRNA-Pro [K14232]
  Thivi_0230: tRNA-Ser [K14233]
  Thivi_0569: tRNA-Ser [K14233]
  Thivi_0741: tRNA-Ser [K14233]
  Thivi_2890: tRNA-Ser [K14233]
  Thivi_0199: tRNA-Thr [K14234]
  Thivi_1577: tRNA-Thr [K14234]
  Thivi_1593: tRNA-Thr [K14234]
  Thivi_4185: tRNA-Thr [K14234]
  Thivi_4187: tRNA-Trp [K14235]
  Thivi_4183: tRNA-Tyr [K14236]
  Thivi_0632: tRNA-Val [K14237]
  Thivi_1566: tRNA-Val [K14237]
  Thivi_2420: tRNA-Val [K14237]
